Subunit: TREX1
Organism: Homo sapiens

Predicted complexes listed under this subunit:
FCRL4, TREX1 [hu.MAP3]
FCRL4, TREX1, RAB23 [hu.MAP3]
MUC15, FCRL4, FCRL5, TREX1 [hu.MAP3]
MUC15, FCRL4, FCRL5, TREX1, RAB23 [hu.MAP3]